# Slc39a7
Organism: Rattus norvegicus (translated from human by orthology)
Identifier: A0A9M1WLR8

Regulation collected from pathway and interaction resources:
Foxp3 regulates transcription of Slc39a7 [HTRIdb; PMID 20554955]
Transcription factors without a cited paper, each regulates transcription of Slc39a7: Myc [JASPAR, RegNetwork, TRED, DoRothEA confidence C]